Steroid degradation - Blastochloris viridis
KEGG pathway bvr00984
Organism: Blastochloris viridis (Prokaryotes > Bacteria > Alphaproteobacteria > Blastochloris)
Genes are placed on KEGG's reference pathway by orthology. The organism may not use every step.
Class: Metabolism > Xenobiotics biodegradation and metabolism

Reactions
* 3-[(3aS,4S,5R,7aS)-5-Hydroxy-7a-methyl-1-oxooctahydro-1H-inden-4-yl]-3-oxopropanoyl-CoA => Acetyl-CoA + (3aS,4S,5R,7aS)-5-Hydroxy-7a-methyl-1-oxooctahydro-1H-indene-4-carboxyl-CoA. 3-[(3aS,4S,5R,7aS)-5-Hydroxy-7a-methyl-1-oxooctahydro-1H-inden-4-yl]-3-oxopropanoyl-CoA + CoA <=> (3aS,4S,5R,7aS)-5-Hydroxy-7a-methyl-1-oxooctahydro-1H-indene-4-carboxyl-CoA + Acetyl-CoA (R13479, EC 2.3.1.16). Catalysed by acetyl-CoA acyltransferase: BVIR_2157.
* 9-Carboxy-6-methyl-3,7-dioxononanoyl-CoA => Acetyl-CoA + 7-Carboxy-4-methyl-5-oxoheptanoyl-CoA. 9-Carboxy-6-methyl-3,7-dioxononanoyl-CoA + CoA <=> 7-Carboxy-4-methyl-5-oxoheptanoyl-CoA + Acetyl-CoA (R13483, EC 2.3.1.16). Catalysed by acetyl-CoA acyltransferase: BVIR_2157.
* (25R)-3-Oxocholest-4-en-26-oyl-CoA <=> (25S)-3-Oxocholest-4-en-26-oyl-CoA (R13462, EC 5.1.99.4). Catalysed by alpha-methylacyl-CoA racemase: BVIR_1802.
* 3,24-Dioxocholest-4-en-26-oyl-CoA => Propanoyl-CoA + 3-Oxochol-4-en-24-oyl-CoA. 3,24-Dioxocholest-4-en-26-oyl-CoA + CoA <=> 3-Oxochol-4-en-24-oyl-CoA + Propanoyl-CoA (R13467, EC 2.3.1.16). Catalysed by acetyl-CoA acyltransferase: BVIR_2157.
* 3,22-Dioxochol-4-en-24-oyl-CoA => Acetyl-CoA + 3-Oxopregnene-20-carboxyl-CoA. 3,22-Dioxochol-4-en-24-oyl-CoA + CoA <=> 3-Oxopregnene-20-carboxyl-CoA + Acetyl-CoA (R13471, EC 2.3.1.16). Catalysed by acetyl-CoA acyltransferase: BVIR_2157.
